MapMan bin: Protein homeostasis > ubiquitin-proteasome system > ubiquitin-fold protein conjugation > ubiquitin conjugation (ubiquitylation) > ubiquitin-ligase E3 activities > RING-domain E3 ligase activities
Species: Pisum sativum
Database: MapMan bin assignment (PLAZA 5.0)
Identifier: 19.2.2.1.4.3
Parent bin: Protein homeostasis > ubiquitin-proteasome system > ubiquitin-fold protein conjugation > ubiquitin conjugation (ubiquitylation) > ubiquitin-ligase E3 activities
Child terms with annotated genes: Protein homeostasis > ubiquitin-proteasome system > ubiquitin-fold protein conjugation > ubiquitin conjugation (ubiquitylation) > ubiquitin-ligase E3 activities > RING-domain E3 ligase activities > RING-C2-class E3 ligase (2); Protein homeostasis > ubiquitin-proteasome system > ubiquitin-fold protein conjugation > ubiquitin conjugation (ubiquitylation) > ubiquitin-ligase E3 activities > RING-domain E3 ligase activities > E3 ubiquitin ligase (LOG2/LUL) (4); Protein homeostasis > ubiquitin-proteasome system > ubiquitin-fold protein conjugation > ubiquitin conjugation (ubiquitylation) > ubiquitin-ligase E3 activities > RING-domain E3 ligase activities > E3 ubiquitin ligase (BRG) (4); Protein homeostasis > ubiquitin-proteasome system > ubiquitin-fold protein conjugation > ubiquitin conjugation (ubiquitylation) > ubiquitin-ligase E3 activities > RING-domain E3 ligase activities > RING-HC-class E3 ligase (60); Protein homeostasis > ubiquitin-proteasome system > ubiquitin-fold protein conjugation > ubiquitin conjugation (ubiquitylation) > ubiquitin-ligase E3 activities > RING-domain E3 ligase activities > RING-H2-class ligase activities (123); Protein homeostasis > ubiquitin-proteasome system > ubiquitin-fold protein conjugation > ubiquitin conjugation (ubiquitylation) > ubiquitin-ligase E3 activities > RING-domain E3 ligase activities > RING-v-class E3 ligase (11); Protein homeostasis > ubiquitin-proteasome system > ubiquitin-fold protein conjugation > ubiquitin conjugation (ubiquitylation) > ubiquitin-ligase E3 activities > RING-domain E3 ligase activities > E3 ubiquitin ligase (SINA) (12); Protein homeostasis > ubiquitin-proteasome system > ubiquitin-fold protein conjugation > ubiquitin conjugation (ubiquitylation) > ubiquitin-ligase E3 activities > RING-domain E3 ligase activities > E3 ubiquitin ligase (DA2) (1); Protein homeostasis > ubiquitin-proteasome system > ubiquitin-fold protein conjugation > ubiquitin conjugation (ubiquitylation) > ubiquitin-ligase E3 activities > RING-domain E3 ligase activities > E3 ubiquitin ligase (PIR) (3); Protein homeostasis > ubiquitin-proteasome system > ubiquitin-fold protein conjugation > ubiquitin conjugation (ubiquitylation) > ubiquitin-ligase E3 activities > RING-domain E3 ligase activities > E3 ubiquitin ligase (FLY) (1); Protein homeostasis > ubiquitin-proteasome system > ubiquitin-fold protein conjugation > ubiquitin conjugation (ubiquitylation) > ubiquitin-ligase E3 activities > RING-domain E3 ligase activities > E3 ubiquitin ligase (SNIPER) (4)

Protein homeostasis > ubiquitin-proteasome system > ubiquitin-fold protein conjugation > ubiquitin conjugation (ubiquitylation) > ubiquitin-ligase E3 activities > RING-domain E3 ligase activities > RING-C2-class E3 ligase (2):
- Psat1g078280
- Psat4g055800

Protein homeostasis > ubiquitin-proteasome system > ubiquitin-fold protein conjugation > ubiquitin conjugation (ubiquitylation) > ubiquitin-ligase E3 activities > RING-domain E3 ligase activities > E3 ubiquitin ligase (LOG2/LUL) (4):
Psat4g031640 Psat1g183480 Psat6g068040 Psat3g043520

Protein homeostasis > ubiquitin-proteasome system > ubiquitin-fold protein conjugation > ubiquitin conjugation (ubiquitylation) > ubiquitin-ligase E3 activities > RING-domain E3 ligase activities > E3 ubiquitin ligase (BRG) (4):
Psat1g012000, Psat1g170040, Psat4g170160, Psat7g132320

Protein homeostasis > ubiquitin-proteasome system > ubiquitin-fold protein conjugation > ubiquitin conjugation (ubiquitylation) > ubiquitin-ligase E3 activities > RING-domain E3 ligase activities > RING-HC-class E3 ligase (60):
- Psat0s10596g0040
- Psat0s2135g0040
- Psat0s2645g0040
- Psat0s3132g0040
- Psat0s3132g0160
- Psat0s3132g0280
- Psat0s3447g0080
- Psat0s3791g0040
- Psat0s3791g0200
- Psat0s3791g0280
- Psat0s5303g0040
- Psat0s5303g0160
- Psat0s6305g0080
- Psat0s6305g0160
- Psat0s741g0240
- Psat0s9457g0040
- Psat0s9457g0080
- Psat1g015840
- Psat1g082360
- Psat1g094480
- Psat1g205120
- Psat1g206320
- Psat2g026520
- Psat2g127920
- Psat2g161640
- Psat2g161680
- Psat2g161720
- Psat2g161760
- Psat2g161800
- Psat2g161840
- Psat2g161880
- Psat2g161920
- Psat3g068080
- Psat3g099760
- Psat3g129800
- Psat3g180600
- Psat4g048200
- Psat4g137800
- Psat4g142240
- Psat4g155920
- Psat5g060800
- Psat5g092400
- Psat5g093560
- Psat5g117720
- Psat5g158720
- Psat5g271400
- Psat5g283520
- Psat6g032560
- Psat6g116360
- Psat6g168880
- Psat6g168920
- Psat6g201160
- Psat7g058920
- Psat7g079800
- Psat7g112720
- Psat7g113560
- Psat7g216840
- Psat7g228920
- Psat7g236800
- Psat7g245840

Protein homeostasis > ubiquitin-proteasome system > ubiquitin-fold protein conjugation > ubiquitin conjugation (ubiquitylation) > ubiquitin-ligase E3 activities > RING-domain E3 ligase activities > RING-H2-class ligase activities (123):
- Psat0s1500g0040
- Psat0s1830g0240
- Psat0s1901g0040
- Psat0s2139g0240
- Psat0s2703g0160
- Psat0s2873g0120
- Psat0s2972g0120
- Psat0s3721g0040
- Psat0s3721g0080
- Psat0s3721g0120
- Psat0s3887g0080
- Psat0s631g0040
- Psat0s654g0120
- Psat0s974g0280
- Psat0ss6702g0240
- Psat1g035040
- Psat1g045400
- Psat1g059880
- Psat1g121640
- Psat1g137960
- Psat1g155880
- Psat1g214680
- Psat2g006520
- Psat2g010840
- Psat2g011480
- Psat2g032400
- Psat2g064760
- Psat2g068160
- Psat2g068400
- Psat2g068720
- Psat2g107360
- Psat2g137120
- Psat2g143560
- Psat2g143600
- Psat2g148760
- Psat2g152280
- Psat2g173120
- Psat2g190200
- Psat3g010040
- Psat3g044680
- Psat3g058440
- Psat3g082400
- Psat3g107880
- Psat3g112520
- Psat3g117600
- Psat4g010640
- Psat4g025720
- Psat4g049920
- Psat4g057160
- Psat4g066800
- Psat4g102720
- Psat4g105720
- Psat4g108880
- Psat4g121760
- Psat4g126240
- Psat4g147360
- Psat4g158000
- Psat4g165000
- Psat4g165040
- Psat4g165120
- Psat4g221720
- Psat4g221760
- Psat5g008800
- Psat5g022080
- Psat5g027600
- Psat5g046840
- Psat5g047760
- Psat5g063640
- Psat5g069240
- Psat5g076520
- Psat5g087040
- Psat5g102760
- Psat5g108400
- Psat5g123480
- Psat5g156840
- Psat5g167040
- Psat5g226800
- Psat5g237360
- Psat5g241040
- Psat5g241640
- Psat5g241680
- Psat5g274960
- Psat5g285480
- Psat5g304000
- Psat6g001320
- Psat6g011400
- Psat6g030960
- Psat6g032960
- Psat6g046440
- Psat6g055400
- Psat6g084440
- Psat6g105440
- Psat6g128800
- Psat6g168280
- Psat6g171840
- Psat6g171880
- Psat6g176640
- Psat6g200040
- Psat6g233200
- Psat6g233560
- Psat6g234240
- Psat7g005520
- Psat7g007880
- Psat7g031360
- Psat7g045160
- Psat7g047160
- Psat7g047240
- Psat7g047520
- Psat7g047840
- Psat7g048280
- Psat7g048320
- Psat7g048440
- Psat7g048480
- Psat7g048520
- Psat7g048560
- Psat7g051200
- Psat7g057920
- Psat7g100520
- Psat7g126120
- Psat7g144080
- Psat7g210680
- Psat7g212280
- Psat7g229760

Protein homeostasis > ubiquitin-proteasome system > ubiquitin-fold protein conjugation > ubiquitin conjugation (ubiquitylation) > ubiquitin-ligase E3 activities > RING-domain E3 ligase activities > RING-v-class E3 ligase (11):
Psat1g186640, Psat5g278200, Psat6g070760, Psat3g020040, Psat6g161880, Psat5g106760, Psat2g119880, Psat6g222320, Psat7g224800, Psat3g096520, Psat4g131440

Protein homeostasis > ubiquitin-proteasome system > ubiquitin-fold protein conjugation > ubiquitin conjugation (ubiquitylation) > ubiquitin-ligase E3 activities > RING-domain E3 ligase activities > E3 ubiquitin ligase (SINA) (12):
- Psat0s1696g0040
- Psat0s1718g0240
- Psat2g042640
- Psat2g042720
- Psat2g043040
- Psat3g067240
- Psat4g161640
- Psat5g077120
- Psat5g219360
- Psat6g035360
- Psat6g088480
- Psat7g094040

Protein homeostasis > ubiquitin-proteasome system > ubiquitin-fold protein conjugation > ubiquitin conjugation (ubiquitylation) > ubiquitin-ligase E3 activities > RING-domain E3 ligase activities > E3 ubiquitin ligase (DA2) (1):
Psat1g001120

Protein homeostasis > ubiquitin-proteasome system > ubiquitin-fold protein conjugation > ubiquitin conjugation (ubiquitylation) > ubiquitin-ligase E3 activities > RING-domain E3 ligase activities > E3 ubiquitin ligase (PIR) (3):
- Psat0s1893g0040
- Psat4g079320
- Psat1g185680

Protein homeostasis > ubiquitin-proteasome system > ubiquitin-fold protein conjugation > ubiquitin conjugation (ubiquitylation) > ubiquitin-ligase E3 activities > RING-domain E3 ligase activities > E3 ubiquitin ligase (FLY) (1):
- Psat7g168720

Protein homeostasis > ubiquitin-proteasome system > ubiquitin-fold protein conjugation > ubiquitin conjugation (ubiquitylation) > ubiquitin-ligase E3 activities > RING-domain E3 ligase activities > E3 ubiquitin ligase (SNIPER) (4):
Psat2g119160 Psat2g119120 Psat2g119080 Psat2g118960
